Organism: Secale cereale
Source: MapMan bin assignment (PLAZA 5.0)

Genes assigned to this bin (2):
- GWHGASIY001399
- GWHGASIY001401

MapMan bin: Protein homeostasis > ubiquitin-proteasome system > N-degron pathways > Pro/N-degron pathway > GID ubiquitination complex > component GID9
Identifier: 19.2.1.3.1.9
Parent bin: Protein homeostasis > ubiquitin-proteasome system > N-degron pathways > Pro/N-degron pathway > GID ubiquitination complex
